MapMan bin: RNA biosynthesis > transcriptional regulation > transcription factor (HSF)
Species: Cucumis sativus
Database: MapMan bin assignment (MapMan store resource 536)
Identifier: 15.5.13
Parent bin: RNA biosynthesis > transcriptional regulation

Genes assigned to this bin (23):
csav3_2g013880 csav3_3g010690 csav3_5g014520 csav3_3g012910 csav3_2g026600 csav3_2g002270 csav3_5g003160 csav3_3g001500 csav3_2g001400 csav3_6g043240 csav3_6g015610 csav3_7g027860 csav3_6g051120 csav3_6g050100 csav3_1g024170 csav3_1g043540 csav3_1g033050 csav3_4g034470 csav3_3g040700 csav3_3g036820 csav3_3g016950 csav3_2g025510 csav3_4g011850
